Organism: Pythium oligandrum. Proteins placed by automatic annotation (unreviewed entries).

Member: deoxyhypusine monooxygenase (EC 1.14.99.29). Genes: Poli38472_001454 (A0A8K1FT74)
  [eIF5A protein]-deoxyhypusine + AH2 + O2 = [eIF5A protein]-hypusine + A + H2O [RHEA:14101]

Pathway: eIF5A hypusination (protein modification) in Pythium oligandrum.
